Organism: Zhongshania antarctica. Proteins placed by automatic annotation (unreviewed entries).

Sub-pathway: S-adenosyl-L-methionine from L-methionine
Step 1 of 1: methionine adenosyltransferase (EC 2.5.1.6). Genes: metK (HNQ57_001966, A0A840R525)
  L-methionine + ATP + H2O = S-adenosyl-L-methionine + phosphate + diphosphate [RHEA:21080]

Pathway: S-adenosyl-L-methionine biosynthesis (amino-acid biosynthesis) in Zhongshania antarctica.
